A KEGG organism pathway
Organism: Erysipelothrix inopinata (Prokaryotes > Bacteria > other Bacillota > Erysipelothrix)
Projected from a reference pathway through KEGG orthologs, so not all of it need apply to this organism.

Reaction sequence 1:
1) Pyruvate + Thiamin diphosphate => 2-(alpha-Hydroxyethyl)thiamine diphosphate. Pyruvate + Thiamin diphosphate <=> 2-(alpha-Hydroxyethyl)thiamine diphosphate + CO2 (R00014, EC 1.2.4.1). Catalysed by pyruvate dehydrogenase E1 component subunit alpha: pdhA (H9L01_06950), pdhA (H9L01_00040); pyruvate dehydrogenase E1 component subunit beta: H9L01_06955, H9L01_00035.
2) 2-(alpha-Hydroxyethyl)thiamine diphosphate + Enzyme N6-(lipoyl)lysine <=> [Dihydrolipoyllysine-residue acetyltransferase] S-acetyldihydrolipoyllysine + Thiamin diphosphate (R03270, EC 1.2.4.1). Catalysed by pyruvate dehydrogenase E1 component subunit alpha: pdhA; pyruvate dehydrogenase E1 component subunit beta: H9L01_06955, H9L01_00035.
3) [Dihydrolipoyllysine-residue acetyltransferase] S-acetyldihydrolipoyllysine <=> Acetyl-CoA + Enzyme N6-(dihydrolipoyl)lysine. Acetyl-CoA + Enzyme N6-(dihydrolipoyl)lysine <=> CoA + [Dihydrolipoyllysine-residue acetyltransferase] S-acetyldihydrolipoyllysine (R02569, EC 2.3.1.12). Catalysed by pyruvate dehydrogenase E2 component (dihydrolipoyllysine-residue acetyltransferase): H9L01_06960.
Alternative to steps 1-3: Pyruvate => Acetyl-CoA. Pyruvate + CoA + NAD+ <=> Acetyl-CoA + CO2 + NADH + H+ (R00209, EC 1.2.1.104). Catalysed by pyruvate dehydrogenase E1 component subunit alpha: pdhA; pyruvate dehydrogenase E1 component subunit beta: H9L01_06955, H9L01_00035; dihydrolipoyl dehydrogenase: lpdA (H9L01_00025), lpdA (H9L01_06965); pyruvate dehydrogenase E2 component (dihydrolipoyllysine-residue acetyltransferase): H9L01_06960.
4) Enzyme N6-(dihydrolipoyl)lysine <=> Enzyme N6-(lipoyl)lysine. Enzyme N6-(dihydrolipoyl)lysine + NAD+ <=> Enzyme N6-(lipoyl)lysine + NADH + H+ (R07618, EC 1.8.1.4). Catalysed by dihydrolipoyl dehydrogenase: lpdA.

Reaction sequence 2:
1) Acetyl-CoA <=> Acetyl phosphate. Acetyl-CoA + Orthophosphate <=> CoA + Acetyl phosphate (R00230, EC 2.3.1.8). Catalysed by phosphate acetyltransferase: pta (H9L01_01295).
2) Acetyl phosphate <=> Acetate. ATP + Acetate <=> ADP + Acetyl phosphate (R00315, EC 2.7.2.1). Catalysed by acetate kinase: H9L01_08425.

Further reactions:
Pyruvate <=> Phosphoenolpyruvate. ATP + Pyruvate + Orthophosphate <=> AMP + Phosphoenolpyruvate + Diphosphate (R00206, EC 2.7.9.1). Catalysed by pyruvate, orthophosphate dikinase: H9L01_09125.
Phosphoenolpyruvate => Pyruvate. ATP + Pyruvate <=> ADP + Phosphoenolpyruvate (R00200, EC 2.7.1.40). Catalysed by pyruvate kinase: pyk (H9L01_08880).
Acetyl-CoA + Formate <=> Pyruvate. Acetyl-CoA + Formate <=> CoA + Pyruvate (R00212, EC 2.3.1.54). Catalysed by formate C-acetyltransferase: pflB (H9L01_02340), pflB (H9L01_02465).
Acetyl-CoA => Acetoacetyl-CoA. 2 Acetyl-CoA <=> CoA + Acetoacetyl-CoA (R00238, EC 2.3.1.9). Catalysed by acetyl-CoA C-acetyltransferase: H9L01_02535.
(S)-Malate <=> Pyruvate. (S)-Malate + NAD+ <=> Pyruvate + CO2 + NADH + H+ (R00214, EC 1.1.1.38). Catalysed by malate dehydrogenase (oxaloacetate-decarboxylating): H9L01_03290.
Acetyl-CoA => Malonyl-CoA. ATP + Acetyl-CoA + HCO3- <=> ADP + Orthophosphate + Malonyl-CoA (R00742, EC 6.4.1.2). Catalysed by acetyl-CoA carboxylase, biotin carboxylase subunit: accC (H9L01_03705); acetyl-CoA carboxylase carboxyl transferase subunit alpha: H9L01_03715; acetyl-CoA carboxylase carboxyl transferase subunit beta: H9L01_03710; acetyl-CoA carboxylase biotin carboxyl carrier protein: H9L01_03700.
(R)-Lactate <=> Pyruvate. (R)-Lactate + NAD+ <=> Pyruvate + NADH + H+ (R00704, EC 1.1.1.28). Catalysed by D-lactate dehydrogenase: H9L01_04170, H9L01_05585.
Oxaloacetate <=> Phosphoenolpyruvate. ATP + Oxaloacetate <=> ADP + Phosphoenolpyruvate + CO2 (R00341, EC 4.1.1.49). Catalysed by phosphoenolpyruvate carboxykinase (ATP): H9L01_06245.
Phosphoenolpyruvate => Pyruvate. Nucleoside triphosphate + Pyruvate <=> NDP + Phosphoenolpyruvate (R02320, EC 2.7.1.40). Catalysed by pyruvate kinase: pyk.
Oxaloacetate => Pyruvate. Oxaloacetate + 2 Sodium cation <=> Pyruvate + CO2 + 2 Sodium cation (R12212, EC 7.2.4.2). Catalysed by carboxybiotin decarboxylase: H9L01_06275.
(S)-Malate <=> Fumarate. (S)-Malate <=> Fumarate + H2O (R01082, EC 4.2.1.2). Catalysed by fumarate hydratase, class II: H9L01_03295.
(S)-Lactate <=> Pyruvate. (S)-Lactate + NAD+ <=> Pyruvate + NADH + H+ (R00703, EC 1.1.1.27). Catalysed by L-lactate dehydrogenase: H9L01_02255, H9L01_05270.
Acetaldehyde <=> Acetyl-CoA. Acetaldehyde + CoA + NAD+ <=> Acetyl-CoA + NADH + H+ (R00228, EC 1.2.1.10). Catalysed by acetaldehyde dehydrogenase / alcohol dehydrogenase: adhE (H9L01_04675).
Acetaldehyde <=> Acetate. Acetaldehyde + NAD+ + H2O <=> Acetate + NADH + H+ (R00710, EC 1.2.1.3). Catalysed by aldehyde dehydrogenase (NAD+): H9L01_02685.
Ethanol <=> Acetaldehyde. Ethanol + NAD+ <=> Acetaldehyde + NADH + H+ (R00754, EC 1.1.1.1). Catalysed by acetaldehyde dehydrogenase / alcohol dehydrogenase: adhE.
(R)-S-Lactoylglutathione => (R)-Lactate. (R)-S-Lactoylglutathione + H2O <=> Glutathione + (R)-Lactate (R01736, EC 3.1.2.6). Catalysed by hydroxyacylglutathione hydrolase: H9L01_08640.
Methylglyoxal <=> (S)-Lactaldehyde. (S)-Lactaldehyde + NADP+ <=> Methylglyoxal + NADPH + H+ (R02260, EC 1.1.1.283). Catalysed by methylglyoxal/glyoxal reductase: H9L01_03245.
(R)-S-Lactoylglutathione <=> Methylglyoxal. (R)-S-Lactoylglutathione <=> Glutathione + Methylglyoxal (R02530, EC 4.4.1.5). Catalysed by lactoylglutathione lyase: H9L01_04330.

Name of this pathway: Pyruvate metabolism - Erysipelothrix inopinata
KEGG pathway eio00620
Class: Metabolism > Carbohydrate metabolism

Modules complete in this genome:
Phosphate acetyltransferase-acetate kinase pathway, acetyl-CoA => acetate (M00579)
Pyruvate oxidation, pyruvate => acetyl-CoA (M00307)
